# Glycerophospholipid metabolism - Rhizobium rhizogenes K84
KEGG pathway ara00564
Organism: Rhizobium rhizogenes K84 (Prokaryotes > Bacteria > Alphaproteobacteria > Rhizobium)
Derived from the reference map by orthology, which does not show that the pathway is active here.
Class: Metabolism > Lipid metabolism

Reactions
  1,2-Diacyl-sn-glycerol => Phosphatidate. ATP + 1,2-Diacyl-sn-glycerol <=> ADP + Phosphatidate (R02240, EC 2.7.1.107). Catalysed by diacylglycerol kinase (ATP): dgkA (Arad_2732).
  Phosphatidylcholine => Choline phosphate + 1,2-Diacyl-sn-glycerol. Phosphatidylcholine + H2O <=> 1,2-Diacyl-sn-glycerol + Choline phosphate (R01312, EC 3.1.4.3). Catalysed by phospholipase C: Arad_3908.
  sn-Glycerol 3-phosphate <=> Glycerone phosphate. sn-Glycerol 3-phosphate + NAD+ <=> Glycerone phosphate + NADH + H+ (R00842, EC 1.1.1.94). Catalysed by glycerol-3-phosphate dehydrogenase (NAD(P)+): gpsA (Arad_4354).
  1-Acyl-sn-glycerol 3-phosphate => Phosphatidate. Phosphatidate + CoA <=> 1-Acyl-sn-glycerol 3-phosphate + Acyl-CoA (R02241, EC 2.3.1.51). Catalysed by 1-acyl-sn-glycerol-3-phosphate acyltransferase: plsC (Arad_4211).
  sn-Glycerol 3-phosphate <=> Glycerone phosphate. sn-Glycerol 3-phosphate + NADP+ <=> Glycerone phosphate + NADPH + H+ (R00844, EC 1.1.1.94). Catalysed by glycerol-3-phosphate dehydrogenase (NAD(P)+): gpsA.
  sn-Glycerol 3-phosphate <=> Glycerone phosphate. sn-Glycerol 3-phosphate + FAD <=> Glycerone phosphate + FADH2 (R00848, EC 1.1.5.3). Catalysed by glycerol-3-phosphate dehydrogenase: glpD (Arad_4294), Arad_7470, Arad_8605.
  sn-Glycerol 3-phosphate => 1-Acyl-sn-glycerol 3-phosphate. Acyl phosphate + sn-Glycerol 3-phosphate <=> 1-Acyl-sn-glycerol 3-phosphate + Orthophosphate (R12241, EC 2.3.1.275). Catalysed by acyl phosphate:glycerol-3-phosphate acyltransferase: Arad_1894.
  Phosphatidylethanolamine => Ethanolamine phosphate + 1,2-Diacyl-sn-glycerol. Phosphatidylethanolamine + H2O <=> 1,2-Diacyl-sn-glycerol + Ethanolamine phosphate (R02052, EC 3.1.4.3). Catalysed by phospholipase C: Arad_3908.
  Phosphatidylglycerol => 1,2-Diacyl-sn-glycerol + 1,2-Diacyl-sn-glycerol. Phosphatidylglycerol + H2O <=> 1,2-Diacyl-sn-glycerol + sn-Glycerol 3-phosphate (R02027, EC 3.1.4.3). Catalysed by phospholipase C: Arad_3908.

Modules complete in this genome
  Phosphatidylcholine (PC) biosynthesis, PE => PC (M00091)
  Phosphatidylethanolamine (PE) biosynthesis, PA => PS => PE (M00093)
